Organism: Phaeovulum veldkampii DSM 11550. Proteins placed by automatic annotation (unreviewed entries).

Sub-pathway: IMP from hypoxanthine
Step 1 of 1: hypoxanthine phosphoribosyltransferase (EC 2.4.2.8). Genes: hpt (C5F46_11015, A0A2T4JGX8)
  IMP + diphosphate = hypoxanthine + 5-phospho-alpha-D-ribose 1-diphosphate [RHEA:17973]
  GMP + diphosphate = guanine + 5-phospho-alpha-D-ribose 1-diphosphate [RHEA:25424]

Pathway: IMP biosynthesis via salvage pathway (purine metabolism) in Phaeovulum veldkampii DSM 11550.
